L-threonine degradation via oxydo-reductase pathway in Pararhizobium polonicum

Class: Amino-acid degradation. Proteins placed by automatic annotation (unreviewed entries).

Sub-pathway: glycine from L-threonine
Step 1 of 2: L-threonine 3-dehydrogenase (EC 1.1.1.103). Genes: tdh (ADU59_23025, A0A1C7NWF3)
  L-threonine + NAD(+) = (2S)-2-amino-3-oxobutanoate + NADH + H(+) [RHEA:13161]
Step 2 of 2: glycine C-acetyltransferase (EC 2.3.1.29). Genes: kbl (ADU59_23020, A0A1C7NWA4)
  glycine + acetyl-CoA = (2S)-2-amino-3-oxobutanoate + CoA [RHEA:20736]
